Organism: Thermochromatium tepidum ATCC 43061. Proteins placed by automatic annotation (unreviewed entries).

Other members. Genes: E6P07_05765 (A0A6I6DY84)

Pathway: UDP-alpha-D-xylose biosynthesis (nucleotide-sugar biosynthesis) in Thermochromatium tepidum ATCC 43061.
